A KEGG organism pathway
Organism: Kurthia sp. 11kri321 (Prokaryotes > Bacteria > Bacilli > Kurthia)
The steps and any description are KEGG's general ones. This genome's genes are matched to them by orthology.

[Reaction sequence 1]
1) Propanoyl-CoA => (S)-Methylmalonyl-CoA. ATP + Propanoyl-CoA + HCO3- <=> ADP + Orthophosphate + (S)-Methylmalonyl-CoA (R01859, EC 6.4.1.3). Catalysed by propionyl-CoA carboxylase beta subunit: ASO14_1298.
2) (S)-Methylmalonyl-CoA <=> (R)-Methylmalonyl-CoA. (R)-Methylmalonyl-CoA <=> (S)-Methylmalonyl-CoA (R02765, EC 5.1.99.1). Catalysed by methylmalonyl-CoA/ethylmalonyl-CoA epimerase: mce (ASO14_1297).
3) (R)-Methylmalonyl-CoA <=> Succinyl-CoA (R00833, EC 5.4.99.2). Catalysed by methylmalonyl-CoA mutase: ASO14_1286, ASO14_1287.

[Further reactions]
L-Leucine <=> 4-Methyl-2-oxopentanoate. L-Leucine + 2-Oxoglutarate <=> 4-Methyl-2-oxopentanoate + L-Glutamate (R01090, EC 2.6.1.42). Catalysed by branched-chain amino acid aminotransferase: ilvE (ASO14_1591).
4-Methyl-2-oxopentanoate + Thiamin diphosphate => 3-Methyl-1-hydroxybutyl-ThPP. 4-Methyl-2-oxopentanoate + Thiamin diphosphate <=> 3-Methyl-1-hydroxybutyl-ThPP + CO2 (R07601, EC 1.2.4.4). Catalysed by 2-oxoisovalerate dehydrogenase E1 component subunit alpha: ASO14_1283; 2-oxoisovalerate dehydrogenase E1 component subunit beta: bfmBAB (ASO14_1284).
3-Methyl-1-hydroxybutyl-ThPP + Enzyme N6-(lipoyl)lysine <=> [Dihydrolipoyllysine-residue (2-methylpropanoyl)transferase] S-(3-methylbutanoyl)dihydrolipoyllysine + Thiamin diphosphate (R07602, EC 1.2.4.4). Catalysed by 2-oxoisovalerate dehydrogenase E1 component subunit alpha: ASO14_1283; 2-oxoisovalerate dehydrogenase E1 component subunit beta: bfmBAB.
[Dihydrolipoyllysine-residue (2-methylpropanoyl)transferase] S-(3-methylbutanoyl)dihydrolipoyllysine => 3-Methylbutanoyl-CoA + Enzyme N6-(dihydrolipoyl)lysine. 3-Methylbutanoyl-CoA + Enzyme N6-(dihydrolipoyl)lysine <=> CoA + [Dihydrolipoyllysine-residue (2-methylpropanoyl)transferase] S-(3-methylbutanoyl)dihydrolipoyllysine (R04097, EC 2.3.1.168). Catalysed by 2-oxoisovalerate dehydrogenase E2 component (dihydrolipoyl transacylase): ASO14_1285.
Enzyme N6-(dihydrolipoyl)lysine => Enzyme N6-(lipoyl)lysine. Enzyme N6-(dihydrolipoyl)lysine + NAD+ <=> Enzyme N6-(lipoyl)lysine + NADH + H+ (R07618, EC 1.8.1.4). Catalysed by dihydrolipoyl dehydrogenase: lpdA (ASO14_2274), lpdA (ASO14_1282).
3-Methyl-2-oxobutanoic acid + Thiamin diphosphate => 2-Methyl-1-hydroxypropyl-ThPP. 3-Methyl-2-oxobutanoic acid + Thiamin diphosphate <=> 2-Methyl-1-hydroxypropyl-ThPP + CO2 (R07599, EC 1.2.4.4). Catalysed by 2-oxoisovalerate dehydrogenase E1 component subunit alpha: ASO14_1283; 2-oxoisovalerate dehydrogenase E1 component subunit beta: bfmBAB.
2-Methyl-1-hydroxypropyl-ThPP + Enzyme N6-(lipoyl)lysine <=> [Dihydrolipoyllysine-residue (2-methylpropanoyl)transferase] S-(2-methylpropanoyl)dihydrolipoyllysine + Thiamin diphosphate (R07600, EC 1.2.4.4). Catalysed by 2-oxoisovalerate dehydrogenase E1 component subunit alpha: ASO14_1283; 2-oxoisovalerate dehydrogenase E1 component subunit beta: bfmBAB.
(S)-3-Methyl-2-oxopentanoic acid + Thiamin diphosphate => 2-Methyl-1-hydroxybutyl-ThPP. (S)-3-Methyl-2-oxopentanoic acid + Thiamin diphosphate <=> 2-Methyl-1-hydroxybutyl-ThPP + CO2 (R07603, EC 1.2.4.4). Catalysed by 2-oxoisovalerate dehydrogenase E1 component subunit alpha: ASO14_1283; 2-oxoisovalerate dehydrogenase E1 component subunit beta: bfmBAB.
Enzyme N6-(lipoyl)lysine + 2-Methyl-1-hydroxybutyl-ThPP => [Dihydrolipoyllysine-residue (2-methylpropanoyl)transferase] S-(2-methylbutanoyl)dihydrolipoyllysine + Thiamin diphosphate. 2-Methyl-1-hydroxybutyl-ThPP + Enzyme N6-(lipoyl)lysine <=> [Dihydrolipoyllysine-residue (2-methylpropanoyl)transferase] S-(2-methylbutanoyl)dihydrolipoyllysine + Thiamin diphosphate (R07604, EC 1.2.4.4). Catalysed by 2-oxoisovalerate dehydrogenase E1 component subunit alpha: ASO14_1283; 2-oxoisovalerate dehydrogenase E1 component subunit beta: bfmBAB.
[Dihydrolipoyllysine-residue (2-methylpropanoyl)transferase] S-(2-methylbutanoyl)dihydrolipoyllysine => (S)-2-Methylbutanoyl-CoA + Enzyme N6-(dihydrolipoyl)lysine. (S)-2-Methylbutanoyl-CoA + Enzyme N6-(dihydrolipoyl)lysine <=> CoA + [Dihydrolipoyllysine-residue (2-methylpropanoyl)transferase] S-(2-methylbutanoyl)dihydrolipoyllysine (R03174, EC 2.3.1.168). Catalysed by 2-oxoisovalerate dehydrogenase E2 component (dihydrolipoyl transacylase): ASO14_1285.
(S)-2-Methylbutanoyl-CoA => 2-Methylbut-2-enoyl-CoA. (S)-2-Methylbutanoyl-CoA + Acceptor <=> 2-Methylbut-2-enoyl-CoA + Reduced acceptor (R03172, EC 1.3.8.1). Catalysed by butyryl-CoA dehydrogenase: ASO14_2560.
(2S,3S)-3-Hydroxy-2-methylbutanoyl-CoA <=> 2-Methylacetoacetyl-CoA. (2S,3S)-3-Hydroxy-2-methylbutanoyl-CoA + NAD+ <=> 2-Methylacetoacetyl-CoA + NADH + H+ (R04203, EC 1.1.1.35). Catalysed by 3-hydroxyacyl-CoA dehydrogenase: ASO14_181.
2-Methylacetoacetyl-CoA => Propanoyl-CoA + Acetyl-CoA. Propanoyl-CoA + Acetyl-CoA <=> CoA + 2-Methylacetoacetyl-CoA (R00927, EC 2.3.1.16). Catalysed by acetyl-CoA acyltransferase: ASO14_670.
Acetyl-CoA <=> Acetoacetyl-CoA. 2 Acetyl-CoA <=> CoA + Acetoacetyl-CoA (R00238, EC 2.3.1.16, 2.3.1.9). Catalysed by acetyl-CoA C-acetyltransferase: ASO14_2563, ASO14_2936; acetyl-CoA acyltransferase: ASO14_670.
[Dihydrolipoyllysine-residue (2-methylpropanoyl)transferase] S-(2-methylpropanoyl)dihydrolipoyllysine => 2-Methylpropanoyl-CoA + Enzyme N6-(dihydrolipoyl)lysine. 2-Methylpropanoyl-CoA + Enzyme N6-(dihydrolipoyl)lysine <=> CoA + [Dihydrolipoyllysine-residue (2-methylpropanoyl)transferase] S-(2-methylpropanoyl)dihydrolipoyllysine (R02662, EC 2.3.1.168). Catalysed by 2-oxoisovalerate dehydrogenase E2 component (dihydrolipoyl transacylase): ASO14_1285.
2-Methylpropanoyl-CoA => 2-Methylprop-2-enoyl-CoA. 2-Methylpropanoyl-CoA + Acceptor <=> 2-Methylprop-2-enoyl-CoA + Reduced acceptor (R02661, EC 1.3.8.1). Catalysed by butyryl-CoA dehydrogenase: ASO14_2560.
(S)-3-Hydroxyisobutyrate <=> (S)-Methylmalonate semialdehyde. (S)-3-Hydroxyisobutyrate + NAD+ <=> (S)-Methylmalonate semialdehyde + NADH + H+ (R05066, EC 1.1.1.31). Catalysed by 3-hydroxyisobutyrate dehydrogenase: ASO14_2304.
(S)-Methylmalonate semialdehyde => Methylmalonate. (S)-Methylmalonate semialdehyde + NAD+ + H2O <=> Methylmalonate + NADH + H+ (R03869, EC 1.2.1.3). Catalysed by aldehyde dehydrogenase (NAD+): ASO14_1728, ASO14_2327.
L-Valine <=> 3-Methyl-2-oxobutanoic acid. L-Valine + 2-Oxoglutarate <=> 3-Methyl-2-oxobutanoic acid + L-Glutamate (R01214, EC 2.6.1.42). Catalysed by branched-chain amino acid aminotransferase: ilvE.
2-Methyl-3-oxopropanoate => Propanoyl-CoA. 2-Methyl-3-oxopropanoate + CoA + NAD+ <=> Propanoyl-CoA + CO2 + NADH + H+ (R00922, EC 1.2.1.27). Catalysed by malonate-semialdehyde dehydrogenase (acetylating) / methylmalonate-semialdehyde dehydrogenase: mmsA (ASO14_1693).
L-Isoleucine <=> (S)-3-Methyl-2-oxopentanoic acid. L-Isoleucine + 2-Oxoglutarate <=> (S)-3-Methyl-2-oxopentanoic acid + L-Glutamate (R02199, EC 2.6.1.42). Catalysed by branched-chain amino acid aminotransferase: ilvE.
L-3-Aminoisobutanoate <=> (S)-Methylmalonate semialdehyde. L-3-Aminoisobutanoate + 2-Oxoglutarate <=> (S)-Methylmalonate semialdehyde + L-Glutamate (R04188, EC 2.6.1.22). Catalysed by 4-aminobutyrate aminotransferase / (S)-3-amino-2-methylpropionate transaminase / 5-aminovalerate transaminase: gabT (ASO14_653).

The pathway described above: Valine, leucine and isoleucine degradation - Kurthia sp. 11kri321
KEGG pathway kur00280
Class: Metabolism > Amino acid metabolism
